A KEGG organism pathway
Organism: Sphingopyxis indica (Prokaryotes > Bacteria > Alphaproteobacteria > Sphingopyxis)
Genes are placed on KEGG's reference pathway by orthology. The organism may not use every step.
Only part of this genome's gene assignments is listed here.

## Genes
- KNJ79_19035: N-acetylmuramoyl-L-alanine amidase [K01448; EC 3.5.1.28]
- KNJ79_01450: efflux RND transporter periplasmic adaptor subunit [K03585]
- KNJ79_08795: efflux RND transporter periplasmic adaptor subunit [K03585]
- KNJ79_13485: efflux RND transporter periplasmic adaptor subunit [K03585]
- KNJ79_03525: peptidylprolyl isomerase [K03767; EC 5.2.1.8]
- KNJ79_02470: trypsin-like peptidase domain-containing protein [K04771; EC 3.4.21.107]

The pathway described above: Cationic antimicrobial peptide (CAMP) resistance - Sphingopyxis indica
KEGG pathway sina01503
Class: Human Diseases > Drug resistance: antimicrobial

Cationic antimicrobial peptides (CAMPs) play an important role in host defense against microbial infection and are key components of the innate immune response. These are found among all classes of life ranging from prokaryotes to humans. In addition to the natural peptides, thousands of synthetic variants have been produced. CAMPs weaken the integrity of the bacterial inner and outer membranes and subsequently kill bacterial cells. On the other hand, bacteria have developed a number of mechanisms against CAMPs. These resistance mechanisms include decreased affinity to CAMPs by substitution of anionic cell surface constituents with cationic molecules; biosynthesis and crosslinking of cell envelope components; external trapping mechanisms that bind or neutralize the CAMPs by direct secretion of proteins, or the release of CAMPs binding molecules from the host cell surface; membrane efflux pumps; and production of peptidases.
